Murein Recycling in Streptomyces atroolivaceus NRRL ISP 5137
Subsystem of EMBL GEMs Streptomyces atroolivaceus NRRL ISP 5137, a genome-scale metabolic model of Streptomyces atroolivaceus NRRL ISP 5137. It holds 27 reactions and 17 genes.
The model file names no subsystems; reactions are grouped by the subsystem or pathway that their identifiers have in BiGG, VMH, KEGG or MetaCyc, so a group may be only a fragment of its pathway.

- D-Alanyl-D-alanine + H2O → 2 D-Alanine in the cytosol. D-alanine-D-alanine dipeptidase (EC 3.4.13.22), encoded by ACWM3M_RS13230.
- H2O + Two disacharide linked murein units, pentapeptide crosslinked tetrapeptide (A2pm->D-ala) (middle of chain) → Two linked disacharide pentapeptide and tetrapeptide murein units (uncrosslinked, middle of chain) in the periplasm. Murein D,D-endopeptidase (murein5px4p) (periplasm), encoded by dacB or WP_033301543.1.
- H2O + Three disacharide linked murein units (tetrapeptide crosslinked tetrapeptide (A2pm->D-ala) & tetrapeptide corsslinked tetrapeptide (A2pm->D-ala)) (middle of chain) → Three disacharide linked murein units (tetrapeptide crosslinked tetrapeptide (A2pm->D-ala), one uncrosslinked tetrapaptide) (middle of chain) in the periplasm. Murein D,D-endopeptidase (murein4px4px4p) (periplasm), encoded by dacB or WP_033301543.1.
- Three disacharide linked murein units (tetrapeptide crosslinked tetrapeptide (A2pm->D-ala), one uncrosslinked tetrapaptide) (middle of chain) → N-Acetyl-D-glucosamine(anhydrous)N-Acetylmuramyl-tetrapeptide + Two disacharide linked murein units, tetrapeptide corsslinked tetrapeptide (A2pm->D-ala) (middle of chain) in the periplasm. Murein lytic transglycosylase (murein4px4p4p) (periplasm), encoded by ACWM3M_RS22180.
- N-Acetyl-D-glucosamine(anhydrous)N-Acetylmuramyl-tetrapeptide + H2O → L-alanine-D-glutamate-meso-2,6-diaminoheptanedioate-D-alanine + N-Acetyl-D-glucosamine(anhydrous)N-Acetylmuramic acid in the periplasm. N-Acetyl-D-glucosamine(anhydrous)N-Acetylmuramyl-tetrapeptide amidase (periplasm), encoded by ACWM3M_RS06270 or WP_051709342.1.
- ATP [cytosol] + H2O [cytosol] + L-alanine-D-glutamate-meso-2,6-diaminoheptanedioate-D-alanine [periplasm] → L-alanine-D-glutamate-meso-2,6-diaminoheptanedioate-D-alanine [cytosol] + ADP [cytosol] + H+ [cytosol] + Phosphate [cytosol]. Tetrapeptide (LalaDgluMdapDala) transport via ABC system (periplasm), encoded by ACWM3M_RS12155 and ACWM3M_RS12135 and ACWM3M_RS12125 and ACWM3M_RS12115 and ACWM3M_RS10415.
- L-alanine-D-glutamate-meso-2,6-diaminoheptanedioate-D-alanine + H2O → L-alanine-D-glutamate-meso-2,6-diaminoheptanedioate + D-Alanine in the cytosol. Tetrapeptide L,D-carboxypeptidase, encoded by ACWM3M_RS05250.
- L-alanine-D-glutamate-meso-2,6-diaminoheptanedioate + ATP + UDP-N-acetylmuramate → ADP + H+ + Phosphate + UDP-N-acetylmuramoyl-L-alanyl-D-gamma-glutamyl-meso-2,6-diaminopimelate in the cytosol. UDP-N-acetylmuramate:L-alanyl-gamma-D-glutamyl-meso-diaminopimelate ligase, no gene assigned.
- N-Acetyl-D-glucosamine(anhydrous)N-Acetylmuramic acid [periplasm] + H+ [periplasm] → N-Acetyl-D-glucosamine(anhydrous)N-Acetylmuramic acid [cytosol] + H+ [cytosol]. GlcNAc-anhMurNAc transport in via proton symport (periplasm), no gene assigned.
- N-Acetyl-D-glucosamine(anhydrous)N-Acetylmuramic acid + H2O → N-Acetyl-D-glucosamine + 1,6-anhydrous-N-Acetylmuramate in the cytosol. N-Acetyl-D-glucosamine(anhydrous)N-Acetylmuramyl beta -1,4-N-acetylglucosaminidase, encoded by ACWM3M_RS22480.
- N-Acetyl-D-glucosamine + ATP → N-Acetyl-D-glucosamine 6-phosphate + ADP + H+ in the cytosol. N-acetylglucosamine kinase (EC 2.7.1.59), no gene assigned.
- 1,6-anhydrous-N-Acetylmuramate + ATP + H2O → N-acetylmuramate 6-phosphate + ADP + H+ in the cytosol. 1,6-anhydrous-N-Acetylmuramate kinase, no gene assigned.
- N-Acetyl-D-glucosamine(anhydrous)N-Acetylmuramyl-tetrapeptide [periplasm] + H+ [periplasm] → N-Acetyl-D-glucosamine(anhydrous)N-Acetylmuramyl-tetrapeptide [cytosol] + H+ [cytosol]. GlcNAc-anhMurNAc tetrapeptide transport in via proton symport (periplasm), no gene assigned.
- N-Acetyl-D-glucosamine(anhydrous)N-Acetylmuramyl-tetrapeptide + H2O → L-alanine-D-glutamate-meso-2,6-diaminoheptanedioate-D-alanine + N-Acetyl-D-glucosamine(anhydrous)N-Acetylmuramic acid in the cytosol. N-Acetyl-D-glucosamine(anhydrous)N-Acetylmuramyl-tetrapeptide amidase, encoded by ACWM3M_RS06270.
- N-Acetyl-D-glucosamine(anhydrous)N-Acetylmuramyl-tetrapeptide + H2O → D-Alanine + N-Acetyl-D-glucosamine(anhydrous)N-Acetylmuramyl-tripeptide in the cytosol. N-Acetyl-D-glucosamine(anhydrous)N-Acetylmuramyl-tetrapeptide L,D-carboxypeptidase, encoded by ACWM3M_RS05250.
- N-Acetyl-D-glucosamine(anhydrous)N-Acetylmuramyl-tripeptide + H2O → L-alanine-D-glutamate-meso-2,6-diaminoheptanedioate + N-Acetyl-D-glucosamine(anhydrous)N-Acetylmuramic acid in the cytosol. N-Acetyl-D-glucosamine(anhydrous)N-Acetylmuramyl-tripeptide amidase, encoded by ACWM3M_RS06270.
- N-Acetyl-D-glucosamine(anhydrous)N-Acetylmuramyl-tripeptide + H2O → N-Acetyl-D-glucosamine + 1,6-anhydrous-N-Acetylmuramyl-tripeptide in the cytosol. N-Acetyl-D-glucosamine(anhydrous)N-Acetylmuramyl-tripeptide beta -1,4-N-acetylglucosaminidase, encoded by ACWM3M_RS22480.
- 1,6-anhydrous-N-Acetylmuramyl-tripeptide + H2O → L-alanine-D-glutamate-meso-2,6-diaminoheptanedioate + 1,6-anhydrous-N-Acetylmuramate in the cytosol. Anhydrous-N-Acetylmuramyl-tripeptide amidase, encoded by ACWM3M_RS06270.
- N-Acetyl-D-glucosamine(anhydrous)N-Acetylmuramyl-tetrapeptide + H2O → N-Acetyl-D-glucosamine + 1,6-anhydrous-N-Acetylmuramyl-tetrapeptide in the cytosol. N-Acetyl-D-glucosamine(anhydrous)N-Acetylmuramyl-tetrapeptide beta -1,4-N-acetylglucosaminidase, encoded by ACWM3M_RS22480.
- 1,6-anhydrous-N-Acetylmuramyl-tetrapeptide + H2O → L-alanine-D-glutamate-meso-2,6-diaminoheptanedioate-D-alanine + 1,6-anhydrous-N-Acetylmuramate in the cytosol. Anhydrous-N-Acetylmuramyl-tetrapeptide amidase, encoded by ACWM3M_RS06270.
- 1,6-anhydrous-N-Acetylmuramyl-tetrapeptide + H2O → D-Alanine + 1,6-anhydrous-N-Acetylmuramyl-tripeptide in the cytosol. Anhydrous-N-Acetylmuramyl-tetrapeptide L,D-carboxypeptidase, encoded by ACWM3M_RS05250.
- H2O + Two disacharide linked murein units, tetrapeptide corsslinked tetrapeptide (A2pm->D-ala) (middle of chain) → Two linked disacharide tetrapeptide murein units (uncrosslinked, middle of chain) in the periplasm. Murein D,D-endopeptidase (murein4px4p) (periplasm), encoded by dacB or WP_033301543.1.
- Two linked disacharide tetrapeptide murein units (uncrosslinked, middle of chain) → 2 N-Acetyl-D-glucosamine(anhydrous)N-Acetylmuramyl-tetrapeptide in the periplasm. Murein lytic transglycosylase (murein4p4p) (periplasm), encoded by ACWM3M_RS22180.
- H2O + Two disacharide linked murein units, pentapeptide corsslinked tripeptide (A2pm->A2pm) (middle of chain) → Two linked disacharide pentapeptide and tripeptide murein units (uncrosslinked, middle of chain) in the periplasm. Murein L,D-endopeptidase (murein5px3p) (periplasm), encoded by ACWM3M_RS19100 or ACWM3M_RS09090 or ACWM3M_RS08610 or WP_078597776.1.
- Two linked disacharide tetrapeptide and tripeptide murein units (uncrosslinked, middle of chain) → N-Acetyl-D-glucosamine(anhydrous)N-Acetylmuramyl-tripeptide + N-Acetyl-D-glucosamine(anhydrous)N-Acetylmuramyl-tetrapeptide in the periplasm. Murein lytic transglycosylase (murein4p3p) (periplasm), encoded by ACWM3M_RS22180.
- N-Acetyl-D-glucosamine(anhydrous)N-Acetylmuramyl-tripeptide + H2O → L-alanine-D-glutamate-meso-2,6-diaminoheptanedioate + N-Acetyl-D-glucosamine(anhydrous)N-Acetylmuramic acid in the periplasm. N-Acetyl-D-glucosamine(anhydrous)N-Acetylmuramyl-tripeptide amidase (periplasm), encoded by ACWM3M_RS06270 or WP_051709342.1.
- ATP [cytosol] + H2O [cytosol] + L-alanine-D-glutamate-meso-2,6-diaminoheptanedioate [periplasm] → L-alanine-D-glutamate-meso-2,6-diaminoheptanedioate [cytosol] + ADP [cytosol] + H+ [cytosol] + Phosphate [cytosol]. Tripeptide (LalaDgluMdap) transport via ABC system (periplasm), encoded by ACWM3M_RS12155 and ACWM3M_RS12135 and ACWM3M_RS12125 and ACWM3M_RS12115 and ACWM3M_RS10415.

Genes: ACWM3M_RS12155, ACWM3M_RS12135, ACWM3M_RS12125, ACWM3M_RS12115, ACWM3M_RS10415, ACWM3M_RS05250, ACWM3M_RS06270, WP_051709342.1, ACWM3M_RS22480, ACWM3M_RS13230, dacB, WP_033301543.1, ACWM3M_RS19100, ACWM3M_RS09090, ACWM3M_RS08610, WP_078597776.1, ACWM3M_RS22180